3-phenylpropanoate degradation in Parazoarcus communis SWub3 = DSM 12120

Class: Aromatic compound metabolism. Proteins placed by automatic annotation (unreviewed entries).

Member: 3-carboxyethylcatechol 2,3-dioxygenase (EC 1.13.11.16). Genes: mhpB (DNK49_22765, A0A323UPD8)
  (2E)-3-(2,3-dihydroxyphenyl)prop-2-enoate + O2 = (2Z,4E,7E)-2-hydroxy-6-oxonona-2,4,7-trienedioate + H(+) [RHEA:25054]
  3-(2,3-dihydroxyphenyl)propanoate + O2 = (2Z,4E)-2-hydroxy-6-oxonona-2,4-dienedioate + H(+) [RHEA:23840]
